NADH dehydrogenase in Aquabacterium olei NBRC 110486

Genome GCF_003100395.1 (Betaproteobacteria); 14 of 15 orthologous groups present.

- NuoB, NADH:ubiquinone oxidoreductase 20 kD subunit (chain B) or related Fe-S oxidoreductase (COG0377; EC 7.1.1.2): DEH84_RS11225 (WP_035035151.1, 158 aa)
  a ubiquinone + NADH + 5 H(+)(in) = a ubiquinol + NAD(+) + 4 H(+)(out)
- NuoD, NADH:ubiquinone oxidoreductase 49 kD subunit (chain D) (COG0649; EC 7.1.1.2): DEH84_RS11215 (WP_109036930.1, 417 aa)
  a ubiquinone + NADH + 5 H(+)(in) = a ubiquinol + NAD(+) + 4 H(+)(out)
- NuoK, NADH:ubiquinone oxidoreductase subunit 11 or 4L (chain K) (COG0713; EC 7.1.1.2): DEH84_RS11180 (WP_109036923.1, 104 aa)
  a ubiquinone + NADH + 5 H(+)(in) = a ubiquinol + NAD(+) + 4 H(+)(out)
- NuoA, NADH:ubiquinone oxidoreductase subunit 3 (chain A) (COG0838; EC 7.1.1.2): DEH84_RS11230 (WP_109036932.1, 119 aa)
  a ubiquinone + NADH + 5 H(+)(in) = a ubiquinol + NAD(+) + 4 H(+)(out)
- NuoJ, NADH:ubiquinone oxidoreductase subunit 6 (chain J) (COG0839; EC 7.1.1.2): DEH84_RS11185 (WP_109036924.1, 213 aa)
  a ubiquinone + NADH + 5 H(+)(in) = a ubiquinol + NAD(+) + 4 H(+)(out)
- NuoC, NADH:ubiquinone oxidoreductase 27 kD subunit (chain C) (COG0852; EC 7.1.1.2): DEH84_RS11220 (WP_109036931.1, 202 aa)
  a ubiquinone + NADH + 5 H(+)(in) = a ubiquinol + NAD(+) + 4 H(+)(out)
- NuoH, NADH:ubiquinone oxidoreductase subunit 1 (chain H) (COG1005; EC 7.1.1.2): DEH84_RS11195 (WP_109036926.1, 352 aa)
  a ubiquinone + NADH + 5 H(+)(in) = a ubiquinol + NAD(+) + 4 H(+)(out)
- NuoN, NADH:ubiquinone oxidoreductase subunit 2 (chain N) (COG1007; EC 7.1.1.2): DEH84_RS11165 (WP_109036920.1, 493 aa)
  a ubiquinone + NADH + 5 H(+)(in) = a ubiquinol + NAD(+) + 4 H(+)(out)
- NuoM, NADH:ubiquinone oxidoreductase subunit 4 (chain M) (COG1008; EC 7.1.1.2): DEH84_RS11170 (WP_109036921.1, 492 aa)
  a ubiquinone + NADH + 5 H(+)(in) = a ubiquinol + NAD(+) + 4 H(+)(out)
- NuoL, Membrane H+-translocase/NADH:ubiquinone oxidoreductase subunit 5 (chain L)/Multisubunit Na+/H+ antiporter, MnhA subunit (COG1009; EC 7.1.1.2): DEH84_RS11175 (WP_109036922.1, 668 aa)
  a ubiquinone + NADH + 5 H(+)(in) = a ubiquinol + NAD(+) + 4 H(+)(out)
- NuoG, NADH dehydrogenase/NADH:ubiquinone oxidoreductase 75 kD subunit (chain G) (COG1034; EC 7.1.1.2): DEH84_RS11200 (WP_109036927.1, 771 aa), DEH84_RS12675 (WP_109037173.1, 246 aa)
  a ubiquinone + NADH + 5 H(+)(in) = a ubiquinol + NAD(+) + 4 H(+)(out)
- NuoI, Formate hydrogenlyase subunit 6/NADH:ubiquinone oxidoreductase 23 kD subunit (chain I) (COG1143; EC 7.1.1.2): DEH84_RS00225 (WP_245932638.1, 83 aa), DEH84_RS10845 (WP_109036866.1, 94 aa), DEH84_RS11190 (WP_109036925.1, 164 aa)
  a ubiquinone + NADH + 5 H(+)(in) = a ubiquinol + NAD(+) + 4 H(+)(out)
- NuoF, NADH:ubiquinone oxidoreductase, NADH-binding 51 kD subunit (chain F) (COG1894; EC 7.1.1.2): DEH84_RS11205 (WP_109036928.1, 447 aa), DEH84_RS12670 (WP_159098953.1, 594 aa)
  a ubiquinone + NADH + 5 H(+)(in) = a ubiquinol + NAD(+) + 4 H(+)(out)
- NuoE, NADH:ubiquinone oxidoreductase 24 kD subunit (chain E) (COG1905; EC 7.1.1.2): DEH84_RS11210 (WP_109036929.1, 161 aa), DEH84_RS12670 (WP_159098953.1, 594 aa)
  a ubiquinone + NADH + 5 H(+)(in) = a ubiquinol + NAD(+) + 4 H(+)(out)
Not found in this genome: NDUFA12 (COG3761)
